Terpenoid biosynthesis in Fusarium vanettenii 77-13-4

Class: Secondary metabolite biosynthesis. Proteins placed by automatic annotation (unreviewed entries).

Other members. Genes: NECHADRAFT_39817 (C7Z1B5)
